Tryptophan metabolism - Pseudomonas fuscovaginae
KEGG pathway pfuv00380
Organism: Pseudomonas fuscovaginae (Prokaryotes > Bacteria > other Gammaproteobacteria > Pseudomonas)
Derived from the reference map by orthology, which does not show that the pathway is active here.
Only part of this genome's gene assignments is listed here.
Class: Metabolism > Amino acid metabolism

[Reactions]
* 3-Hydroxyanthranilate => Cinnavalininate. 2 3-Hydroxyanthranilate + 4 Oxygen <=> Cinnavalininate + 2 Superoxide + 2 Hydrogen peroxide + 2 H+ (R02670, EC 1.11.1.6). Catalysed by catalase: katB (NLK61_09275), katE (NLK61_12920), NLK61_23250.
* (Indol-3-yl)acetamide => Indole-3-acetate. (Indol-3-yl)acetamide + H2O <=> Indole-3-acetate + Ammonia (R03096, EC 3.5.1.4). Catalysed by amidase: NLK61_01400.
* 3-Indoleacetonitrile => (Indol-3-yl)acetamide. (Indol-3-yl)acetamide <=> 3-Indoleacetonitrile + H2O (R04020, EC 4.2.1.84). Catalysed by nitrile hydratase subunit alpha: nthA (NLK61_05735); nitrile hydratase subunit beta: nthB (NLK61_05740).
* 2-Oxoadipate => Glutaryl-CoA. 2-Oxoadipate + CoA + NAD+ <=> Glutaryl-CoA + CO2 + NADH + H+ (R01933, EC 1.2.1.-). Catalysed by dihydrolipoyl dehydrogenase: lpdA (NLK61_03210), lpdA (NLK61_06005); 2-oxoglutarate dehydrogenase E2 component (dihydrolipoamide succinyltransferase): odhB (NLK61_06010).
* Crotonoyl-CoA => (S)-3-Hydroxybutanoyl-CoA. (S)-3-Hydroxybutanoyl-CoA <=> Crotonoyl-CoA + H2O (R03026, EC 4.2.1.17). Catalysed by 3-hydroxyacyl-CoA dehydrogenase / enoyl-CoA hydratase / 3-hydroxybutyryl-CoA epimerase / enoyl-CoA isomerase: fadB (NLK61_22840).
* (S)-3-Hydroxybutanoyl-CoA => Acetoacetyl-CoA. (S)-3-Hydroxybutanoyl-CoA + NAD+ <=> Acetoacetyl-CoA + NADH + H+ (R01975, EC 1.1.1.35). Catalysed by 3-hydroxyacyl-CoA dehydrogenase / enoyl-CoA hydratase / 3-hydroxybutyryl-CoA epimerase / enoyl-CoA isomerase: fadB.
* Acetoacetyl-CoA => Acetyl-CoA. 2 Acetyl-CoA <=> CoA + Acetoacetyl-CoA (R00238, EC 2.3.1.9). Catalysed by acetyl-CoA C-acetyltransferase: NLK61_28050.
